Seed development

Organism: Physcomitrella patens
Source: Plant Reactome R-PPA-9623902; GO: seed development (GO:0048316)

Inferred computationally, by protein orthology, from the curated rice pathway; names of forms and residue numbers follow that pathway's proteins.

Parent pathway: Reproductive structure development
Contains the pathways:
- Regulatory network of nutrient accumulation
- Regulation of seed size

Participating genes (sub-pathways included) (104): LOC112273127, LOC112273435, LOC112273514, LOC112273592, LOC112273665, LOC112273956, LOC112274216, LOC112274307, LOC112274379, LOC112274464, LOC112274762, LOC112274949, LOC112275080, LOC112275529, LOC112275765, LOC112275878, LOC112275914, LOC112276030, LOC112276099, LOC112276124, LOC112276308, LOC112277042, LOC112277123, LOC112277143, LOC112277397, LOC112277516, LOC112277736, LOC112278228, LOC112278354, LOC112278804, LOC112278872, LOC112279094, LOC112279271, LOC112279936, LOC112280196, LOC112280424, LOC112280606, LOC112281128, LOC112281308, LOC112281327, LOC112281503, LOC112281772, LOC112282668, LOC112282708, LOC112282939, LOC112283566, LOC112284058, LOC112284587, LOC112284662, LOC112284963, LOC112285008, LOC112285109, LOC112285117, LOC112285646, LOC112285862, LOC112285908, LOC112286030, LOC112286556, LOC112286580, LOC112286951, LOC112287491, LOC112287577, LOC112287603, LOC112287721, LOC112288840, LOC112288859, LOC112289126, LOC112289166, LOC112289189, LOC112289745, LOC112289858, LOC112289865, LOC112289908, LOC112290645, LOC112290900, LOC112291224, LOC112291345, LOC112291434, LOC112291877, LOC112292057, LOC112292372, LOC112292642, LOC112293331, LOC112293410, LOC112293521, LOC112293808, LOC112293901, LOC112294030, LOC112294602, LOC112294931, LOC112295463, LOC112295582, LOC112295808, LOC112295817, LOC112295956, Pp3c12_11200, Pp3c19_7712, Pp3c1_18520, Pp3c21_6820, Pp3c24_1460, Pp3c24_15590, Pp3c3_830, Pp3c5_17830, Pp3c5_19240